Organism: Apibacter muscae. Proteins placed by automatic annotation (unreviewed entries).

Sub-pathway: CMP-3-deoxy-D-manno-octulosonate from 3-deoxy-D-manno-octulosonate and CTP
Step 1 of 1: 3-deoxy-manno-octulosonate cytidylyltransferase (EC 2.7.7.38). Genes: kdsB (ETU09_01145, A0A563DK98)
  3-deoxy-alpha-D-manno-oct-2-ulosonate + CTP = CMP-3-deoxy-beta-D-manno-octulosonate + diphosphate [RHEA:23448]

Pathway: CMP-3-deoxy-D-manno-octulosonate biosynthesis (nucleotide-sugar biosynthesis) in Apibacter muscae.
